CTP biosynthesis via de novo pathway in Papillibacter cinnamivorans DSM 12816

Class: Pyrimidine metabolism. Proteins placed by automatic annotation (unreviewed entries).

Sub-pathway: UDP from UMP (UMPK route)
Step 1 of 1: UMP kinase (EC 2.7.4.22). Genes: pyrH (SAMN02745168_0506, A0A1W1YLQ5)
  UMP + ATP = UDP + ADP [RHEA:24400]

Sub-pathway: CTP from UDP
Step 2 of 2: CTP synthase (glutamine hydrolyzing) (EC 6.3.4.2). Genes: pyrG (SAMN02745168_1649, A0A1W2AAT8)
  UTP + L-glutamine + ATP + H2O = CTP + L-glutamate + ADP + phosphate + 2 H(+) [RHEA:26426]
  UTP + NH4(+) + ATP = CTP + ADP + phosphate + 2 H(+) [RHEA:16597]
  L-glutamine + H2O = L-glutamate + NH4(+) [RHEA:15889]
